Organism: Tengunoibacter tsumagoiensis. Proteins placed by automatic annotation (unreviewed entries).

Sub-pathway: L-homocysteine from S-adenosyl-L-homocysteine
Step 1 of 1: adenosylhomocysteinase (EC 3.13.2.1). Genes: ahcY (KTT_31290, A0A402A297)
  S-adenosyl-L-homocysteine + H2O = L-homocysteine + adenosine [RHEA:21708]

Pathway: L-homocysteine biosynthesis (amino-acid biosynthesis) in Tengunoibacter tsumagoiensis.
